Lipid metabolism > fatty acid biosynthesis > endoplasmic reticulum-localized fatty acid elongase (FAE) system > fatty acid elongation complex > enoyl-CoA reductase (ECR)
Ananas comosus, MapMan bin assignment (PLAZA 5.0)

Identifier: 5.1.6.1.3
Parent bin: Lipid metabolism > fatty acid biosynthesis > endoplasmic reticulum-localized fatty acid elongase (FAE) system > fatty acid elongation complex

Genes assigned to this bin (1):
- Aco017628
